# Cell wall organisation > hemicellulose > xyloglucan

Organism: Trochodendron aralioides
Source: MapMan bin assignment (PLAZA 5.0)

Cell wall organisation > hemicellulose > xyloglucan > biosynthesis (21):
TAR622G0217, TAR375G0661, TAR381G0476, TAR629G0919, TAR362G0378, TAR622G0934, TAR622G1238, TAR633G1313, TAR625G1345, TAR636G1717, TAR362G0408, TAR629G0566, TAR365G1086, TAR006G0005, TAR381G0795, TAR362G0301, TAR636G0350, TAR266G0001, TAR622G1264, TAR383G0929, TAR376G0751

Cell wall organisation > hemicellulose > xyloglucan > modification and degradation (16):
TAR369G0884 TAR371G0217 TAR374G0499 TAR374G1687 TAR381G0463 TAR381G0671 TAR622G0645 TAR622G0844 TAR623G0643 TAR628G0630 TAR628G0782 TAR628G1115 TAR629G1712 TAR629G2146 TAR633G2679 TAR636G2856

Identifier: 21.2.1
Parent bin: Cell wall organisation > hemicellulose
Child terms with annotated genes: Cell wall organisation > hemicellulose > xyloglucan > biosynthesis (21); Cell wall organisation > hemicellulose > xyloglucan > modification and degradation (16)
